7,8-dihydroneopterin triphosphate biosynthesis in Secundilactobacillus paracollinoides

Class: Cofactor biosynthesis. Proteins placed by automatic annotation (unreviewed entries).

Sub-pathway: 7,8-dihydroneopterin triphosphate from GTP
Step 1 of 1: GTP cyclohydrolase I (EC 3.5.4.16). Genes: folE (AYR63_03935, A0A1B2IWG8)
  GTP + H2O = 7,8-dihydroneopterin 3'-triphosphate + formate + H(+) [RHEA:17473]
